Organism: Aegilops tauschii
Source: MapMan bin assignment (PLAZA 5.0)

Genes assigned to this bin (1):
- AET7Gv20754100

MapMan bin: RNA processing > pre-mRNA splicing > U6-associated LSm accessory ribonucleoprotein complex > component LSm2
Identifier: 16.2.3.2
Parent bin: RNA processing > pre-mRNA splicing > U6-associated LSm accessory ribonucleoprotein complex
